GDP-alpha-D-mannose biosynthesis in Pseudomonas mangrovi

Class: Nucleotide-sugar biosynthesis. Proteins placed by automatic annotation (unreviewed entries).

Sub-pathway: GDP-alpha-D-mannose from alpha-D-mannose 1-phosphate (GTP route)
Step 1 of 1: mannose-1-phosphate guanylyltransferase (EC 2.7.7.13); mannose-6-phosphate isomerase (EC 5.3.1.8). Genes: DBO85_10985 (A0A2T5P8Y8), DBO85_04210 (A0A2T5PCB4)
  alpha-D-mannose 1-phosphate + GTP + H(+) = GDP-alpha-D-mannose + diphosphate [RHEA:15229]
  D-mannose 6-phosphate = D-fructose 6-phosphate [RHEA:12356]
